# Protein homeostasis > ubiquitin-proteasome system > ubiquitin-fold protein deconjugation > ubiquitin deconjugation > OTU deubiquitinase activities

Organism: Allium sativum
Source: MapMan bin assignment (PLAZA 5.0)

Protein homeostasis > ubiquitin-proteasome system > ubiquitin-fold protein deconjugation > ubiquitin deconjugation > OTU deubiquitinase activities > deubiquitinase (OTU1) (1):
Asa2G00958

Protein homeostasis > ubiquitin-proteasome system > ubiquitin-fold protein deconjugation > ubiquitin deconjugation > OTU deubiquitinase activities > deubiquitinase (OTU2) (1):
Asa7G05731

Protein homeostasis > ubiquitin-proteasome system > ubiquitin-fold protein deconjugation > ubiquitin deconjugation > OTU deubiquitinase activities > deubiquitinase (OTU3-4) (2):
- Asa8G05082
- Asa7G05317

Protein homeostasis > ubiquitin-proteasome system > ubiquitin-fold protein deconjugation > ubiquitin deconjugation > OTU deubiquitinase activities > deubiquitinase (OTU5) (1):
- Asa8G01805

Protein homeostasis > ubiquitin-proteasome system > ubiquitin-fold protein deconjugation > ubiquitin deconjugation > OTU deubiquitinase activities > deubiquitinase (OTU6-12) (13):
- Asa8G01805
- Asa2G02323
- Asa5G03066
- Asa3G02308
- Asa5G05164
- Asa8G00145
- Asa8G04787
- Asa4G02858
- Asa2G06597
- Asa4G00025
- Asa7G07267
- Asa2G01618
- Asa5G03089

Identifier: 19.2.3.1.2
Parent bin: Protein homeostasis > ubiquitin-proteasome system > ubiquitin-fold protein deconjugation > ubiquitin deconjugation
Child terms with annotated genes: Protein homeostasis > ubiquitin-proteasome system > ubiquitin-fold protein deconjugation > ubiquitin deconjugation > OTU deubiquitinase activities > deubiquitinase (OTU1) (1); Protein homeostasis > ubiquitin-proteasome system > ubiquitin-fold protein deconjugation > ubiquitin deconjugation > OTU deubiquitinase activities > deubiquitinase (OTU2) (1); Protein homeostasis > ubiquitin-proteasome system > ubiquitin-fold protein deconjugation > ubiquitin deconjugation > OTU deubiquitinase activities > deubiquitinase (OTU3-4) (2); Protein homeostasis > ubiquitin-proteasome system > ubiquitin-fold protein deconjugation > ubiquitin deconjugation > OTU deubiquitinase activities > deubiquitinase (OTU5) (1); Protein homeostasis > ubiquitin-proteasome system > ubiquitin-fold protein deconjugation > ubiquitin deconjugation > OTU deubiquitinase activities > deubiquitinase (OTU6-12) (13)
